# Aminobenzoate degradation - Caldimonas thermodepolymerans
KEGG pathway sthm00627
Organism: Caldimonas thermodepolymerans (Prokaryotes > Bacteria > Betaproteobacteria > Caldimonas)
Genes are placed on KEGG's reference pathway by orthology. The organism may not use every step.
Class: Metabolism > Xenobiotics biodegradation and metabolism

[Reactions]
  Anthraniloyl-CoA => 2-Amino-5-oxocyclohex-1-enecarbonyl-CoA. Anthraniloyl-CoA + Oxygen + 2 NADH + 2 H+ <=> 2-Amino-5-oxocyclohex-1-enecarbonyl-CoA + H2O + 2 NAD+ (R03998, EC 1.14.13.40). Catalysed by anthraniloyl-CoA monooxygenase: IS481_10745.
  Anthraniloyl-CoA => 2-Amino-5-oxocyclohex-1-enecarbonyl-CoA. Anthraniloyl-CoA + Oxygen + 2 NADPH + 2 H+ <=> 2-Amino-5-oxocyclohex-1-enecarbonyl-CoA + H2O + 2 NADP+ (R03999, EC 1.14.13.40). Catalysed by anthraniloyl-CoA monooxygenase: IS481_10745.
  Vanillate => 3,4-Dihydroxybenzoate. Vanillate + Oxygen + NADH + H+ <=> 3,4-Dihydroxybenzoate + NAD+ + H2O + Formaldehyde (R05274, EC 1.14.13.82). Catalysed by vanillate monooxygenase: IS481_07625; vanillate monooxygenase ferredoxin subunit: IS481_07620.
  Phenol => 4-Hydroxybenzoate. 4-Hydroxybenzoate <=> Phenol + CO2 (R01238, EC 4.1.1.61). Catalysed by flavin prenyltransferase: IS481_03870.
  Crotonoyl-CoA => (S)-3-Hydroxybutanoyl-CoA. (S)-3-Hydroxybutanoyl-CoA <=> Crotonoyl-CoA + H2O (R03026, EC 4.2.1.17). Catalysed by enoyl-CoA hydratase: IS481_04495.
  5,5'-Dehydrodivanillate => 2,2',3-Trihydroxy-3'-methoxy-5,5'-dicarboxybiphenyl. 5,5'-Dehydrodivanillate + Oxygen + NADPH + H+ <=> 2,2',3-Trihydroxy-3'-methoxy-5,5'-dicarboxybiphenyl + NADP+ + H2O + Formaldehyde (R09275). Catalysed by 5,5'-dehydrodivanillate O-demethylase oxygenase subunit: IS481_16120, IS481_17605.
  3-Hydroxyaminophenol <=> Aminohydroquinone (R06988, EC 5.4.4.3). Catalysed by 3-(hydroxyamino)phenol mutase: glnA (IS481_06730).
  3-Hydroxyaminophenol <=> 4-Aminocatechol (R09284, EC 5.4.4.3). Catalysed by 3-(hydroxyamino)phenol mutase: glnA.
